Ubiquinone biosynthesis in Loktanella salsilacus 1A07899

Genome GCF_024206795.1 (Alphaproteobacteria); 4 of 9 orthologous groups present.

- UbiA, 4-hydroxybenzoate polyprenyltransferase (COG0382; EC 2.5.1.39): KBW81_RS12180 (WP_254247350.1, 325 aa)
- UbiH, 2-polyprenyl-6-methoxyphenol hydroxylase (COG0654; EC 1.14.13.240): KBW81_RS08655 (WP_254246900.1, 379 aa), KBW81_RS10725 (WP_254247166.1, 396 aa), KBW81_RS16140 (WP_254247878.1, 415 aa), KBW81_RS17505 (WP_254249408.1, 389 aa), KBW81_RS18595 (WP_254249243.1, 545 aa)
- AarF, Probable protein kinase of UbiI (COG0661): KBW81_RS07580 (WP_254248883.1, 443 aa), KBW81_RS16480 (WP_254247925.1, 509 aa)
- UbiG, 2-polyprenyl-6-hydroxyphenol methylase (COG2227; EC 2.1.1.222): KBW81_RS07560 (WP_254248880.1, 237 aa), KBW81_RS15605 (WP_245754193.1, 246 aa)
Not found in this genome: UbiC (COG3161), UbiD (COG0043), UbiX (COG0163), COQ7 (COG2941), COQ4 (COG5031)
